Organism: Manihot esculenta
Source: MapMan bin assignment (MapMan store resource 540)

Genes assigned to this bin (2):
- LOC110620847 (general negative regulator of transcription subunit 3)
- LOC110622632 (CCR4-NOT transcription complex subunit 3)

MapMan bin: RNA processing > RNA homeostasis > mRNA deadenylation-dependent decay > mRNA deadenylation > CCR4-NOT complex > component NOT3/5
Identifier: 16.4.3.1.2.5
Parent bin: RNA processing > RNA homeostasis > mRNA deadenylation-dependent decay > mRNA deadenylation > CCR4-NOT complex
